Cell wall biosynthesis in Merdibacter massiliensis Marseille P3254
Subsystem of AGORA2 Merdibacter massiliensis Marseille P3254, a genome-scale metabolic model of Merdibacter massiliensis Marseille P3254, version 2.01. It holds 56 reactions and 23 genes.
Reactions are grouped by the subsystem they have in other AGORA2 strains.

- N-Acetyl-beta-D-mannosaminyl-1,4-N-acetyl-D- glucosaminyldiphosphoundecaprenol + 45 CDPglycerol <-> 45 CMP + 45 proton + Prenol-45n teichoic acid in the cytoplasm. CDP-glycerol polyglycerophosphate glycerophosphotransferase, encoded by BQ9859_RS02600 and BQ9859_RS02605.
- 45 D-alanine + 45 ATP + Prenol-45n teichoic acid -> 45 AMP + 45 Water + 45 Diphosphate + Prenol-45n teichoic acid-alanine substituted in the cytoplasm. D-alanine-polyphosphoribitol ligase, no gene assigned.
- Peptidoglycan polymer (n-1 subunits) + Prenol-45n teichoic acid-alanine substituted <-> glycerol teichoic acid (n=45), linked, D-ala substituted + Undecaprenyl phosphate in the cytoplasm. Teichoic acid D-alanine substituted export, encoded by (BQ9859_RS09890 or BQ9859_RS02585) and BQ9859_RS02580.
- UDP-N-acetyl-alpha-D-glucosamine(2-) + Undecaprenyl phosphate -> UMP + Undecaprenyl diphospho N-acetyl-glucosamine in the cytoplasm. UDP-N-acetylglucosamine:undecaprenylphosphate N-acetylglucosamine -1-phosphate transferase (EC 2.7.8.33), encoded by BQ9859_RS03310.
- Water + 30 UDP-N-acetyl-D-galactosamine(2-) + 30 UDPglucose <-> minor teichoic acid (acetylgalactosamine glucose phosphate, n=30) + 30 UDP + 30 UMP in the cytoplasm. Minor teichoic acid synthesis (n=30), no gene assigned.
- UDP-N-acetylmuramoyl-L-alanyl-gamma-D-glutamyl-L-lysyl-D-alanyl-D-alanine + Undecaprenyl phosphate -> Undecaprenyl-diphospho-N-acetylmuramoyl-L-alanyl-gamma-D-glutamyl-L-lysyl-D-alanyl-D-alanine + UMP in the cytoplasm. phospho-N-acetylmuramoyl-pentapeptide-transferase (gamma-glutamate) (EC 2.7.8.13), encoded by BQ9859_RS05190.
- Undecaprenyl-diphospho-N-acetylmuramoyl-L-alanyl-gamma-D-glutamyl-L-lysyl-D-alanyl-D-alanine + UDP-N-acetyl-alpha-D-glucosamine(2-) -> proton + Undecaprenyl-diphospho-N-acetylmuramoyl-(N-acetylglucosamine)-L-alanyl-gamma-D-glutamyl-L-lysyl-D-alanyl-D-alanine + UDP in the cytoplasm. UDP-N-acetylglucosamine-N-acetylmuramyl-(pentapeptide)pyrophosphoryl-undecaprenol N-acetylglucosamine transferase (EC 2.4.1.227), encoded by BQ9859_RS08435.
- ATP + Ammonium + Undecaprenyl-diphospho-N-acetylmuramoyl-(N-acetylglucosamine)-L-alanyl-gamma-D-glutamyl-L-lysyl-D-alanyl-D-alanine -> ADP + proton + hydrogenphosphate + Undecaprenyl-diphospho-N-acetylmuramoyl-(N-acetylglucosamine)-L-alanyl-D-isoglutaminyl-L-lysyl-D-alanyl-D-alanine in the cytoplasm. glutamine synthetase (uaaGgla) (EC 6.3.1.2), encoded by BQ9859_RS08875.
- Undecaprenyl phosphate + UDP-N-acetylmuramoyl-L-alanyl-D-glutamyl-meso-2,6-diaminopimeloyl-D-alanyl-D-alanine -> Undecaprenyl-diphospho-N-acetylmuramoyl-L-alanyl-D-glutamyl-meso-2,6-diaminopimeloyl-D-alanyl-D-alanine + UMP in the cytoplasm. phospho-N-acetylmuramoyl-pentapeptide-transferase (meso-2,6-diaminopimelate) (EC 2.7.8.13), encoded by BQ9859_RS05190.
- UDP-N-acetyl-alpha-D-glucosamine(2-) + Undecaprenyl-diphospho-N-acetylmuramoyl-L-alanyl-D-glutamyl-meso-2,6-diaminopimeloyl-D-alanyl-D-alanine -> proton + Undecaprenyl-diphospho-N-acetylmuramoyl-(N-acetylglucosamine)-L-ala-D-glu-meso-2,6-diaminopimeloyl-D-ala-D-ala + UDP in the cytoplasm. UDP-N-acetylglucosamine-N-acetylmuramyl-(pentapeptide)pyrophosphoryl-undecaprenol N-acetylglucosamine transferase (EC 2.4.1.227), encoded by BQ9859_RS08435.
- ATP + Ammonium + Undecaprenyl-diphospho-N-acetylmuramoyl-(N-acetylglucosamine)-L-ala-D-glu-meso-2,6-diaminopimeloyl-D-ala-D-ala -> ADP + proton + hydrogenphosphate + Undecaprenyl-diphospho-N-acetylmuramoyl-(N-acetylglucosamine)-L-alanyl-D-glutaminyl-meso-2,6-diaminopimeloyl-D-alanyl-D-alanine in the cytoplasm. glutamine synthetase (uaagmda) (EC 6.3.1.2), encoded by BQ9859_RS08875.
- Peptidoglycan polymer (n-1 subunits) + proton + Undecaprenyl-diphospho-N-acetylmuramoyl-(N-acetylglucosamine)-L-ala-D-glu-meso-2,6-diaminopimeloyl-D-ala-D-ala -> Peptidoglycan polymer (n subunits) + Carbon dioxide + Undecaprenyl diphosphate in the cytoplasm. Peptidoglycan subunit synthesis, encoded by BQ9859_RS10545 or BQ9859_RS05915 or BQ9859_RS05640.
- Water + Undecaprenyl diphosphate -> proton + hydrogenphosphate + Undecaprenyl phosphate in the cytoplasm. undecaprenyl-diphosphatase (EC 3.6.1.27), encoded by BQ9859_RS05200 or BQ9859_RS02205.
- Peptidoglycan polymer (n-1 subunits) + Prenol-45n teichoic acid-glucose substituted <-> glycerol teichoic acid (n=45), linked, glucose substituted + Undecaprenyl phosphate in the cytoplasm. Teichoic acid glucose substituted export, encoded by BQ9859_RS02580 and (BQ9859_RS02585 or BQ9859_RS09890).
- Peptidoglycan polymer (n-1 subunits) + Prenol-45n teichoic acid <-> glycerol teichoic acid (n=45), linked, unsubstituted + Undecaprenyl phosphate in the cytoplasm. Teichoic acid unsubstituted export, encoded by (BQ9859_RS02585 or BQ9859_RS09890) and BQ9859_RS02580.
- Prenol-45n teichoic acid + 45 UDPglucose <-> 45 proton + Prenol-45n teichoic acid-glucose substituted + 45 UDP in the cytoplasm. Polyglycerol-phosphate alpha-glucosyltransferase, no gene assigned.
- Acetyl-CoA + D-Glucosamine 1-phosphate -> N-Acetyl-D-glucosamine 1-phosphate + Coenzyme A + proton in the cytoplasm. glucosamine-1-phosphate N-acetyltransferase (EC 2.3.1.157), encoded by BQ9859_RS06050 and BQ9859_RS06050.
- ATP + Ammonium + Undecaprenyl-diphospho-N-acetylmuramoyl-(N-acetylglucosamine)-L-alanyl-D-glutamyl-L-lysyl-D-alanyl-D-alanine -> ADP + proton + hydrogenphosphate + Undecaprenyl-diphospho-N-acetylmuramoyl-(N-acetylglucosamine)-L-alanyl-D-glutaminyl-L-lysyl-D-alanyl-D-alanine in the cytoplasm. glutamine synthetase (uaaAgld) (EC 6.3.1.2), encoded by BQ9859_RS08875.
- Glycerol 3-phosphate + fa6coa,Iso-C16:0 CoA Isohexadecanoyl-CoA <-> 1-hexadecanoyl-sn-glycerol 3-phosphate + Coenzyme A in the cytoplasm. Hexadecanoyl(palmitoyl)-glycerol-3-phosphate O-acyltransferase, encoded by unknown gene and BQ9859_RS05600.
- 1,2-Diisoheptadecanoyl-sn-glycerol + UDPglucose <-> proton + Monoglucosyl-1,2 diisoheptadecanoylglycerol + UDP in the cytoplasm. isoheptadecanoyl-UDP-glucosyltransferase (monoglucosyl), no gene assigned.
- Monoglucosyl-1,2 diisoheptadecanoylglycerol + UDPglucose <-> Diglucosyl-1,2 diisoheptadecanoylglycerol + proton + UDP in the cytoplasm. isoheptadecanoyl-UDP-glucosyltransferase (diglucosyl), no gene assigned.
- 24 CDPglycerol + Diglucosyl-1,2 diisoheptadecanoylglycerol <-> 24 CMP + 24 proton + Isoheptadecanoyllipoteichoic acid (n=24), linked, unsubstituted in the cytoplasm. isoheptadecanoyl-lipoteichoic acid synthesis (n=24), linked, unsubstituted (EC 2.7.8.12), encoded by BQ9859_RS02600.
- Isoheptadecanoyllipoteichoic acid (n=24), linked, unsubstituted + 24 UDPglucose <-> 24 proton + Isoheptadecanoyllipoteichoic acid (n=24), linked, glucose substituted + 24 UDP in the cytoplasm. Isoheptadecanoyl-lipoteichoic acid synthesis n=24 linked glucose substituted, no gene assigned.
- 24 D-alanine + 24 ATP + Isoheptadecanoyllipoteichoic acid (n=24), linked, unsubstituted -> 24 AMP + 24 Water + Isoheptadecanoyllipoteichoic acid (n=24), linked, D-alanine substituted + 24 Diphosphate in the cytoplasm. Isoheptadecanoyl-lipoteichoic acid synthesis n=24 unlinked D-alanine substituted, no gene assigned.
- Isoheptadecanoyllipoteichoic acid (n=24), linked, unsubstituted + 24 UDP-N-acetyl-alpha-D-glucosamine(2-) <-> 24 proton + Isoheptadecanoyllipoteichoic acid (n=24), linked, N-acetyl-D-glucosamine + 24 UDP in the cytoplasm. isoheptadecanoyl-lipoteichoic acid synthesis (n=24), linked, N-acetylglucosamine substituted (EC 2.7.8.-), encoded by BQ9859_RS03310.
- D-Glucosamine 1-phosphate <-> D-Glucosamine 6-phosphate in the cytoplasm. phosphoglucosamine mutase (EC 5.4.2.10), encoded by BQ9859_RS03895.
- Glycerol 3-phosphate + Stearoyl-CoA (n-C18:0CoA) -> 1-octadecanoyl-sn-glycerol 3-phosphate + Coenzyme A in the cytoplasm. Stearoyl-glycerol-3-phosphate O-acyltransferase, encoded by unknown gene and BQ9859_RS05600.
- 1,2-Diacyl-sn-glycerol (dioctadecanoyl, n-C18:0) + UDPglucose -> proton + Monoglucosyl-1,2 distearoylglycerol + UDP in the cytoplasm. Stearoyl-UDP-glucosyltransferase monoglucosyl, no gene assigned.
- Monoglucosyl-1,2 distearoylglycerol + UDPglucose -> Diglucosyl-1,2 distearoylglycerol + proton + UDP in the cytoplasm. Stearoyl-UDP-glucosyltransferase diglucosyl, no gene assigned.
- 24 CDPglycerol + Diglucosyl-1,2 distearoylglycerol <-> 24 CMP + 24 proton + Stearoyllipoteichoic acid (n=24), linked, unsubstituted in the cytoplasm. stearoyl-lipoteichoic acid synthesis (n=24), linked, unsubstituted (EC 2.7.8.12), encoded by BQ9859_RS02600.
- Stearoyllipoteichoic acid (n=24), linked, unsubstituted + 24 UDPglucose <-> 24 proton + Stearoyllipoteichoic acid (n=24), linked, glucose substituted + 24 UDP in the cytoplasm. Stearoyl-lipoteichoic acsd synthesis n=24 linked glucose substituted, no gene assigned.
- 24 D-alanine + 24 ATP + Stearoyllipoteichoic acid (n=24), linked, unsubstituted -> 24 AMP + 24 Water + 24 Diphosphate + Stearoyllipoteichoic acid (n=24), linked, D-alanine substituted in the cytoplasm. Stearoyl-lipoteichoic acid synthesis n=24 unlinked D-alanine substituted, no gene assigned.
- Stearoyllipoteichoic acid (n=24), linked, unsubstituted + 24 UDP-N-acetyl-alpha-D-glucosamine(2-) <-> 24 proton + Stearoyllipoteichoic acid (n=24), linked, N-acetyl-D-glucosamine + 24 UDP in the cytoplasm. stearoyl-lipoteichoic acid synthesis (n=24), linked, N-acetylglucosamine substituted (EC 2.7.8.-), encoded by BQ9859_RS03310.
- Glycerol 3-phosphate + Tetradecanoyl-CoA (n-C14:0CoA) <-> 1-tetradecanoyl-sn-glycerol 3-phosphate + Coenzyme A in the cytoplasm. Tetradecanoyl-CoA(myristoyl)-glycerol-3-phosphate O-acyltransferase, encoded by unknown gene and BQ9859_RS05600.
- 24 CDPglycerol + Diglucosyl-1,2 dimyristoylglycerol <-> 24 CMP + 24 proton + Myristoyllipoteichoic acid (n=24), linked, unsubstituted in the cytoplasm. myristoyl-lipoteichoic acid synthesis (n=24), linked, unsubstituted (EC 2.7.8.12), encoded by BQ9859_RS02600.
- Myristoyllipoteichoic acid (n=24), linked, unsubstituted + 24 UDP-N-acetyl-alpha-D-glucosamine(2-) <-> 24 proton + Myristoyllipoteichoic acid (n=24), linked, N-acetyl-D-glucosamine + 24 UDP in the cytoplasm. myristoyl-lipoteichoic acid synthesis (n=24), linked, N-acetylglucosamine substituted (EC 2.7.8.-), encoded by BQ9859_RS03310.
- 24 CDPglycerol + Diglucosyl-1,2 dipalmitoylglycerol <-> 24 CMP + 24 proton + Palmitoyllipoteichoic acid (n=24), linked, unsubstituted in the cytoplasm. palmitoyl-lipoteichoic acid synthesis (n=24), linked, unsubstituted (EC 2.7.8.12), encoded by BQ9859_RS02600.
- Palmitoyllipoteichoic acid (n=24), linked, unsubstituted + 24 UDP-N-acetyl-alpha-D-glucosamine(2-) <-> 24 proton + Palmitoyllipoteichoic acid (n=24), linked, N-acetyl-D-glucosamine + 24 UDP in the cytoplasm. palmitoyl-lipoteichoic acid synthesis (n=24), linked, N-acetylglucosamine substituted (EC 2.7.8.-), encoded by BQ9859_RS03310.
- 24 CDPglycerol + Diglucosyl-1,2 dianteisopentadecanoylglycerol <-> Anteisopentadecanoyllipoteichoic acid (n=24), linked, unsubstituted + 24 CMP + 24 proton in the cytoplasm. anteisopentadecanoyl-lipoteichoic acid synthesis (n=24), linked, unsubstituted (EC 2.7.8.12), encoded by BQ9859_RS02600.
- Anteisopentadecanoyllipoteichoic acid (n=24), linked, unsubstituted + 24 UDP-N-acetyl-alpha-D-glucosamine(2-) <-> Anteisopentadecanoyllipoteichoic acid (n=24), linked, N-acetyl-D-glucosamine + 24 proton + 24 UDP in the cytoplasm. anteisopentadecanoyl-lipoteichoic acid synthesis (n=24), linked, N-acetylglucosamine substituted (EC 2.7.8.-), encoded by BQ9859_RS03310.
- 24 CDPglycerol + Diglucosyl-1,2 dianteisoheptadecanoylglycerol <-> Anteisoheptadecanoyllipoteichoic acid (n=24), linked, unsubstituted + 24 CMP + 24 proton in the cytoplasm. anteisoheptadecanoyl-lipoteichoic acid synthesis (n=24), linked, unsubstituted (EC 2.7.8.12), encoded by BQ9859_RS02600.
- Anteisoheptadecanoyllipoteichoic acid (n=24), linked, unsubstituted + 24 UDPglucose <-> Anteisoheptadecanoyllipoteichoic acid (n=24), linked, glucose substituted + 24 proton + 24 UDP in the cytoplasm. Anteisoheptadecanoyl-lipoteichoic acid synthesis n=24 linked glucose substituted, no gene assigned.
- Anteisoheptadecanoyllipoteichoic acid (n=24), linked, unsubstituted + 24 D-alanine + 24 ATP -> Anteisoheptadecanoyllipoteichoic acid (n=24), linked, D-alanine substituted + 24 AMP + 24 Water + 24 Diphosphate in the cytoplasm. Anteisoheptadecanoyl-lipoteichoic acid synthesis n=24 unlinked D-alanine substituted, no gene assigned.
- Anteisoheptadecanoyllipoteichoic acid (n=24), linked, unsubstituted + 24 UDP-N-acetyl-alpha-D-glucosamine(2-) <-> Anteisoheptadecanoyllipoteichoic acid (n=24), linked, N-acetyl-D-glucosamine + 24 proton + 24 UDP in the cytoplasm. anteisoheptadecanoyl-lipoteichoic acid synthesis (n=24), linked, N-acetylglucosamine substituted (EC 2.7.8.-), encoded by BQ9859_RS03310.
- 24 CDPglycerol + Diglucosyl-1,2 diisotetradecanoylglycerol <-> 24 CMP + 24 proton + Isotetradecanoyllipoteichoic acid (n=24), linked, unsubstituted in the cytoplasm. isotetradecanoyl-lipoteichoic acid synthesis (n=24), linked, unsubstituted (EC 2.7.8.12), encoded by BQ9859_RS02600.
- Isotetradecanoyllipoteichoic acid (n=24), linked, unsubstituted + 24 UDP-N-acetyl-alpha-D-glucosamine(2-) <-> 24 proton + Isotetradecanoyllipoteichoic acid (n=24), linked, N-acetyl-D-glucosamine + 24 UDP in the cytoplasm. isotetradecanoyl-lipoteichoic acid synthesis (n=24), linked, N-acetylglucosamine substituted (EC 2.7.8.-), encoded by BQ9859_RS03310.
- 24 CDPglycerol + Diglucosyl-1,2 diisopentadecanoylglycerol <-> 24 CMP + 24 proton + Isopentadecanoyllipoteichoic acid (n=24), linked, unsubstituted in the cytoplasm. isopentadecanoyl-lipoteichoic acid synthesis (n=24), linked, unsubstituted (EC 2.7.8.12), encoded by BQ9859_RS02600.
- Isopentadecanoyllipoteichoic acid (n=24), linked, unsubstituted + 24 UDP-N-acetyl-alpha-D-glucosamine(2-) <-> 24 proton + Isopentadecanoyllipoteichoic acid (n=24), linked, N-acetyl-D-glucosamine + 24 UDP in the cytoplasm. isopentadecanoyl-lipoteichoic acid synthesis (n=24), linked, N-acetylglucosamine substituted (EC 2.7.8.-), encoded by BQ9859_RS03310.
- 24 CDPglycerol + Diglucosyl-1,2 diisohexadecanoylglycerol <-> 24 CMP + 24 proton + Isohexadecanoyllipoteichoic acid (n=24), linked, unsubstituted in the cytoplasm. isohexadecanoyl-lipoteichoic acid synthesis (n=24), linked, unsubstituted (EC 2.7.8.12), encoded by BQ9859_RS02600.
- Isohexadecanoyllipoteichoic acid (n=24), linked, unsubstituted + 24 UDP-N-acetyl-alpha-D-glucosamine(2-) <-> 24 proton + Isohexadecanoyllipoteichoic acid (n=24), linked, N-acetyl-D-glucosamine + 24 UDP in the cytoplasm. isohexadecanoyl-lipoteichoic acid synthesis (n=24), linked, N-acetylglucosamine substituted (EC 2.7.8.-), encoded by BQ9859_RS03310.
- proton + Nicotinamide adenine dinucleotide phosphate - reduced + UDP-N-acetyl-3-O-(1-carboxyvinyl)-D-glucosamine -> Nicotinamide adenine dinucleotide phosphate + UDP-N-acetylmuramate in the cytoplasm. UDP-N-acetylenolpyruvoylglucosamine reductase (EC 1.1.1.158), encoded by BQ9859_RS08430.
- L-alanine + ATP + UDP-N-acetylmuramate -> ADP + proton + hydrogenphosphate + UDP-N-acetylmuramoyl-L-alanine in the cytoplasm. UDP-N-acetylmuramoyl-L-alanine synthetase (EC 6.3.2.8), encoded by BQ9859_RS01020.
- ATP + D-Glutamate + UDP-N-acetylmuramoyl-L-alanine -> ADP + proton + hydrogenphosphate + UDP-N-acetylmuramoyl-L-alanyl-D-glutamate in the cytoplasm. UDP-N-acetylmuramoyl-L-alanyl-D-glutamate synthetase (EC 6.3.2.9), encoded by BQ9859_RS05195.
- meso-2,6-Diaminoheptanedioate + ATP + UDP-N-acetylmuramoyl-L-alanyl-D-glutamate -> ADP + proton + hydrogenphosphate + UDP-N-acetylmuramoyl-L-alanyl-D-gamma-glutamyl-meso-2,6-diaminopimelate in the cytoplasm. UDP-N-acetylmuramoyl-L-alanyl-D-glutamyl-meso-2,6-diaminopimelate synthetase (EC 6.3.2.13), encoded by BQ9859_RS05185 or BQ9859_RS04670.
- D-Alanyl-D-alanine + ATP + UDP-N-acetylmuramoyl-L-alanyl-D-gamma-glutamyl-meso-2,6-diaminopimelate -> ADP + proton + hydrogenphosphate + UDP-N-acetylmuramoyl-L-alanyl-D-glutamyl-meso-2,6-diaminopimeloyl-D-alanyl-D-alanine in the cytoplasm. UDP-N-acetylmuramoyl-L-alanyl-D-glutamyl-meso-2,6-diaminopimeloyl-D-alanyl-D-alanine synthetase (EC 6.3.2.15), no gene assigned.
- Farnesyl diphosphate + 8 Isopentenyl diphosphate -> 8 Diphosphate + Undecaprenyl diphosphate in the cytoplasm. Undecaprenyl diphosphate synthase (EC 2.5.1.31), encoded by BQ9859_RS00155.